Isomerases: intramolecular transferases (EC 5.4) in the metabolic network bigg_iSB619 of Staphylococcus aureus (strain N315)

- Isochorismate synthase (ICHORS): chorismate <=> isochorismate [cytoplasm]. Genes: SA0895. EC 5.4.4.2
- Phosphoglycerate mutase (PGM): (2R)-2-phosphoglycerate <=> (2R)-3-phosphoglycerate [cytoplasm]. Genes: SA0361 or SA2204 or SA0730. EC 5.4.2.11, 5.4.2.12
- Phosphopentomutase 2 (deoxyribose) (PPM2): 2-deoxy-alpha-D-ribose 1-phosphate <=> 2-deoxy-D-ribose 5-phosphate [cytoplasm]. Genes: SA0134. EC 5.4.2.7
- Chorismate mutase (CHORM): chorismate => prephenate [cytoplasm]. Genes: SA1558. EC 5.4.99.5
- Phosphopentomutase (PPM): alpha-D-ribose 1-phosphate + 2 H(+) <=> alpha-D-ribofuranose 5-phosphate [cytoplasm]. Genes: SA0134. EC 5.4.2.7
- Phosphoglucomutase (PGMT): D-glucose 6-phosphate <=> D-glucopyranose 1-phosphate [cytoplasm]. Genes: SA1965. EC 5.4.2.2
- Phosphomannomutase (PMANM): alpha-D-mannose 1-phosphate <=> alpha-D-mannose 6-phosphate [cytoplasm]. Genes: SA2279. EC 5.4.2.2
- Phosphoglucosamine mutase (PGAMT): alpha-D-glucosamine 6-phosphate <=> alpha-D-glucosamine 1-phosphate [cytoplasm]. Genes: SA1965. EC 5.4.2.10
- Phosphoribosylaminoimidazole carboxylase (mutase rxn) (AIRC3): H(+) + 5-carboxyamino-1-(5-phospho-D-ribosyl)imidazole <=> 5-amino-1-(5-phospho-D-ribosyl)imidazole-4-carboxylate [cytoplasm]. Genes: SA0916. EC 5.4.99.18
- Glutamate-1-semialdehyde aminotransferase (G1SAT): (S)-4-amino-5-oxopentanoate => 5-aminolevulinate [cytoplasm]. Genes: SA1491 or SA1681. EC 5.4.3.8
